# Carbapenem biosynthesis - Marivivens sp. JLT3646
KEGG pathway don00332
Organism: Marivivens sp. JLT3646 (Prokaryotes > Bacteria > Alphaproteobacteria > Marivivens)
The steps and any description are KEGG's general ones. This genome's genes are matched to them by orthology.
Class: Metabolism > Biosynthesis of other secondary metabolites

Carbapenems are broad-spectrum beta-lactam antibiotics, which are often considered as the antibiotics of last resort. A naturally occurring carbapenem, thienamycin, was first discovered in Streptomyces cattleya. This diagram shows how a simple carbapenem, carbapenem-3-carboxylate, is synthesized from malonyl-CoA and pyrroline-5-carboxylate. For structurally complex carbapenems, such as thienamycin, olivanic acid, epi-thienamycin and carbapenems of the OA-6129 group, uncertainty remains about the mechanism and timing for the inversion of the C-5 carbapenam bridgehead, the desaturation of the C-2/C-3 bond and the attachment of the C-2 and C-6 side chains.

## Reactions
* L-Glutamate => L-Glutamyl 5-phosphate. ATP + L-Glutamate <=> ADP + L-Glutamyl 5-phosphate (R00239, EC 2.7.2.11). Catalysed by glutamate 5-kinase: BSK21_06780.
* L-Glutamyl 5-phosphate => L-Glutamate 5-semialdehyde. L-Glutamate 5-semialdehyde + Orthophosphate + NADP+ <=> L-Glutamyl 5-phosphate + NADPH + H+ (R03313, EC 1.2.1.41). Catalysed by glutamate-5-semialdehyde dehydrogenase: BSK21_06775.

## Compounds on the reference map, across all species
CoA; L-Glutamate; Malonyl-CoA; L-Proline; Pantetheine; Pantetheine 4'-phosphate; L-Glutamate 5-semialdehyde; L-Glutamyl 5-phosphate; (S)-1-Pyrroline-5-carboxylate; Thienamycin; (5R)-Carbapen-2-em-3-carboxylate; Epithienamycin E; (2S,5S)-trans-Carboxymethylproline; (3S,5S)-Carbapenam-3-carboxylic acid; 8-Dehydroxythienamycin; Northienamycin; PS-5; OA-6129 B1; OA-6129 B2; N-Acetylthienamycin; Epithienamycin F; OA-6129 A; OA-6129 C; MM 4550; Deacetylepithienamycin F; C20818; C20819; 2,3-Dihydrothienamycin; C20821; C20822; C20823; (2R,3R,5R)-2-(S-Pantetheinyl)-carbapenam-3-carboxylate; (2R,3R,5S,6R)-6-(Methyl)-2-(S-pantetheinyl)-carbapenam-3-carboxylate; (2R,3R,5S,6R)-6-(Ethyl)-2-(S-pantetheinyl)-carbapenam-3-carboxylate; C23073

## Related pathways
* Arginine and proline metabolism
